Organism: Arabidopsis halleri
Source: PlantRegMap
Method: promoter scan with the factor's binding motif, no further support

Genes with the motif in their promoter (240):
Araha.0091s0004 Araha.0278s0001 Araha.0283s0005 Araha.0286s0002 Araha.0330s0006 Araha.0368s0014 Araha.0386s0007 Araha.0408s0004 Araha.0539s0005 Araha.0539s0006 Araha.0846s0001 Araha.0846s0002 Araha.0850s0001 Araha.0877s0002 Araha.10089s0001 Araha.10160s0001 Araha.10186s0003 Araha.10230s0002 Araha.10374s0002 Araha.10374s0003 Araha.10518s0006 Araha.10539s0005 Araha.10590s0002 Araha.10590s0003 Araha.10643s0017
Araha.10772s0007 Araha.10772s0008 Araha.10867s0001 Araha.10959s0002 Araha.11010s0002 Araha.11061s0001 Araha.11231s0001 Araha.11287s0005 Araha.11305s0001 Araha.1135s0013 Araha.1147s0001 Araha.11492s0008 Araha.11630s0018 Araha.1167s0001 Araha.11756s0300 Araha.11756s0356 Araha.11756s0372 Araha.11756s0399 Araha.11916s0002 Araha.1192s0003 Araha.11952s0005 Araha.12073s0014 Araha.12073s0015 Araha.12210s0011 Araha.12494s0001
Araha.12575s0005 Araha.12581s0002 Araha.1295s0012 Araha.1295s0013 Araha.13178s0006 Araha.13178s0008 Araha.13521s0001 Araha.13527s0001 Araha.13676s0001 Araha.13825s0006 Araha.13825s0009 Araha.13920s0013 Araha.14034s0014 Araha.14213s0002 Araha.14402s0006 Araha.15345s0008 Araha.15447s0003 Araha.15521s0005 Araha.15521s0013 Araha.15624s0007 Araha.1573s0001 Araha.15805s0006 Araha.1584s0003 Araha.15929s0003 Araha.1610s0027
Araha.1612s0031 Araha.17043s0001 Araha.1744s0011 Araha.17452s0001 Araha.17454s0007 Araha.1782s0002 Araha.17851s0003 Araha.17851s0004 Araha.18617s0002 Araha.1861s0003 Araha.18637s0006 Araha.1887s0003 Araha.19031s0001 Araha.19152s0003 Araha.19195s0002 Araha.19350s0002 Araha.19350s0011 Araha.19413s0006 Araha.1971s0004 Araha.1975s0004 Araha.19868s0001 Araha.1988s0003 Araha.20019s0001 Araha.20024s0001 Araha.20236s0004
Araha.20405s0006 Araha.2057s0001 Araha.20653s0002 Araha.21181s0002 Araha.21181s0003 Araha.2152s0036 Araha.21700s0002 Araha.2190s0001 Araha.22119s0003 Araha.2211s0003 Araha.2258s0013 Araha.22650s0006 Araha.23055s0001 Araha.23208s0006 Araha.2389s0014 Araha.2403s0001 Araha.24127s0015 Araha.24154s0001 Araha.2459s0007 Araha.25299s0017 Araha.25322s0001 Araha.25896s0006 Araha.2596s0002 Araha.2597s0011 Araha.26156s0001
Araha.2687s0003 Araha.2687s0004 Araha.2699s0004 Araha.2699s0015 Araha.27349s0002 Araha.27367s0001 Araha.2755s0003 Araha.28616s0001 Araha.28926s0002 Araha.2912s0006 Araha.2933s0007 Araha.29452s0001 Araha.29902s0001 Araha.30213s0002 Araha.3034s0032 Araha.30351s0001 Araha.3093s0011 Araha.3093s0012 Araha.3093s0026 Araha.31476s0001 Araha.31673s0008 Araha.31673s0009 Araha.32383s0001 Araha.32416s0002 Araha.32630s0001
Araha.3282s0002 Araha.3284s0018 Araha.33728s0003 Araha.33728s0004 Araha.3398s0003 Araha.3398s0004 Araha.34486s0002 Araha.34731s0001 Araha.34831s0002 Araha.35300s0003 Araha.35580s0013 Araha.3595s0010 Araha.36504s0001 Araha.3691s0003 Araha.3702s0008 Araha.38155s0001 Araha.38268s0001 Araha.3842s0007 Araha.38453s0001 Araha.39079s0004 Araha.39155s0002 Araha.3931s0002 Araha.3931s0004 Araha.39536s0001 Araha.41031s0001
Araha.41871s0002 Araha.4300s0010 Araha.43105s0001 Araha.43710s0004 Araha.44099s0001 Araha.44253s0003 Araha.4425s0032 Araha.4446s0006 Araha.44524s0002 Araha.45111s0002 Araha.4531s0028 Araha.4584s0003 Araha.4657s0003 Araha.47239s0002 Araha.4820s0007 Araha.4820s0018 Araha.4882s0001 Araha.4940s0014 Araha.4954s0007 Araha.4965s0010 Araha.50049s0001 Araha.5004s0004 Araha.5006s0020 Araha.5131s0006 Araha.52471s0002
Araha.5287s0002 Araha.5354s0007 Araha.5534s0012 Araha.5588s0002 Araha.56668s0003 Araha.5731s0003 Araha.57632s0004 Araha.5843s0008 Araha.5903s0004 Araha.61868s0001 Araha.61884s0001 Araha.6236s0003 Araha.6310s0010 Araha.6317s0001 Araha.6329s0002 Araha.63773s0001 Araha.6605s0001 Araha.6605s0002 Araha.6616s0010 Araha.6699s0016 Araha.6729s0007 Araha.6742s0003 Araha.67548s0001 Araha.6832s0004 Araha.6929s0004
Araha.6997s0008 Araha.6997s0009 Araha.7024s0005 Araha.7177s0001 Araha.7189s0004 Araha.7283s0018 Araha.7402s0005 Araha.7652s0001 Araha.8092s0015 Araha.8372s0001 Araha.8789s0003 Araha.8818s0002 Araha.9089s0002 Araha.9118s0013 Araha.9379s0008

Regulon: Araha.7834s0009 targets
